One subsystem of Glutamicibacter_sp__S1_bc1__testmultiplegenomes_RAST_fbamodel_SEED_model (TheMEMOLab/SalmonMicrobialGenomeAtlas_SMGA), a genome-scale metabolic model of Glutamicibacter sp.: 158 reactions and 160 genes (part 1 of 2).
The model file names no subsystems; reactions are grouped by the subsystem or pathway that their identifiers have in BiGG, VMH, KEGG or MetaCyc, so a group may be only a fragment of its pathway.

1. Transport of dicarboxylates extracellular, EC 2.A.56.-.-
   H+ [extracellular_0] + Fumarate [extracellular_0] <=> H+ [cytosol_0] + Fumarate [cytosol_0]
   Genes: Glutamicibacter_sp._S1_bc1__testmultiplegenomes.RAST.CDS.3266 or Glutamicibacter_sp._S1_bc1__testmultiplegenomes.RAST.CDS.2138

2. nitrite transport in via proton symport reversible
   H+ [extracellular_0] + Nitrite [extracellular_0] <=> H+ [cytosol_0] + Nitrite [cytosol_0]
   Genes: Glutamicibacter_sp._S1_bc1__testmultiplegenomes.RAST.CDS.1369

3. hydrogenase (ubiquinone-8: 2 protons) (periplasm), EC 1.18.99.1
   2 H+ [cytosol_0] + H2 [cytosol_0] + Ubiquinone-8 [cytosol_0] => 2 H+ [extracellular_0] + Ubiquinol-8 [cytosol_0]
   Genes: Glutamicibacter_sp._S1_bc1__testmultiplegenomes.RAST.CDS.478

4. Ammonia transport via diffusion
   NH3 [extracellular_0] <=> NH3 [cytosol_0]
   Genes: Glutamicibacter_sp._S1_bc1__testmultiplegenomes.RAST.CDS.3601

5. phosphate transporting ATPase, EC 3.6.3.27, 3.A.1.7.-, 7.3.2.1
   H2O [cytosol_0] + ATP [cytosol_0] + Phosphate [extracellular_0] => ADP [cytosol_0] + 2 Phosphate [cytosol_0] + H+ [cytosol_0]
   Genes: (Glutamicibacter_sp._S1_bc1__testmultiplegenomes.RAST.CDS.2098 or Glutamicibacter_sp._S1_bc1__testmultiplegenomes.RAST.CDS.1623) or Glutamicibacter_sp._S1_bc1__testmultiplegenomes.RAST.CDS.2099 or Glutamicibacter_sp._S1_bc1__testmultiplegenomes.RAST.CDS.2101 or (Glutamicibacter_sp._S1_bc1__testmultiplegenomes.RAST.CDS.1124 or Glutamicibacter_sp._S1_bc1__testmultiplegenomes.RAST.CDS.3732 or Glutamicibacter_sp._S1_bc1__testmultiplegenomes.RAST.CDS.1452 or Glutamicibacter_sp._S1_bc1__testmultiplegenomes.RAST.CDS.3280 or Glutamicibacter_sp._S1_bc1__testmultiplegenomes.RAST.CDS.2594 or Glutamicibacter_sp._S1_bc1__testmultiplegenomes.RAST.CDS.3397 or Glutamicibacter_sp._S1_bc1__testmultiplegenomes.RAST.CDS.3577) or Glutamicibacter_sp._S1_bc1__testmultiplegenomes.RAST.CDS.2100

6. acetate reversible transport via proton symport, EC 2.A.1.13.-
   Acetate [extracellular_0] + H+ [extracellular_0] <=> Acetate [cytosol_0] + H+ [cytosol_0]
   Genes: Glutamicibacter_sp._S1_bc1__testmultiplegenomes.RAST.CDS.881

7. L-lactate reversible transport via proton symport
   H+ [extracellular_0] + L-Lactate [extracellular_0] <=> H+ [cytosol_0] + L-Lactate [cytosol_0]
   Genes: Glutamicibacter_sp._S1_bc1__testmultiplegenomes.RAST.CDS.1277

8. Inorganic phosphate transporter, EC 2.A.20.-.-
   Phosphate [cytosol_0] + H+ [cytosol_0] => Phosphate [extracellular_0] + H+ [extracellular_0]
   Genes: Glutamicibacter_sp._S1_bc1__testmultiplegenomes.RAST.CDS.2104 or Glutamicibacter_sp._S1_bc1__testmultiplegenomes.RAST.CDS.397

9. D glucose transport via PEP Pyr PTS
   D-Glucose [extracellular_0] + Phosphoenolpyruvate [cytosol_0] => Pyruvate [cytosol_0] + D-glucose-6-phosphate [cytosol_0]
   Genes: Glutamicibacter_sp._S1_bc1__testmultiplegenomes.RAST.CDS.2226 or Glutamicibacter_sp._S1_bc1__testmultiplegenomes.RAST.CDS.2225

10. salicin transport via PEP:Pyr PTS
   Phosphoenolpyruvate [cytosol_0] + Salicin [extracellular_0] <=> Pyruvate [cytosol_0] + Salicin-6P [cytosol_0]
   Genes: Glutamicibacter_sp._S1_bc1__testmultiplegenomes.RAST.CDS.2226

11. D-glucosamine transport via PEP:Pyr PTS
   Phosphoenolpyruvate [cytosol_0] + GLUM [extracellular_0] <=> Pyruvate [cytosol_0] + D-Glucosamine phosphate [cytosol_0]
   Genes: Glutamicibacter_sp._S1_bc1__testmultiplegenomes.RAST.CDS.2226

12. D-fructose transport via PEP:Pyr PTS
   Phosphoenolpyruvate [cytosol_0] + D-Fructose [extracellular_0] <=> Pyruvate [cytosol_0] + D-fructose-1-phosphate [cytosol_0]
   Genes: Glutamicibacter_sp._S1_bc1__testmultiplegenomes.RAST.CDS.2227 or Glutamicibacter_sp._S1_bc1__testmultiplegenomes.RAST.CDS.2226 or Glutamicibacter_sp._S1_bc1__testmultiplegenomes.RAST.CDS.2227 or Glutamicibacter_sp._S1_bc1__testmultiplegenomes.RAST.CDS.2227

13. mannitol transport via PEP:Pyr PTS
   Phosphoenolpyruvate [cytosol_0] + D-Mannitol [extracellular_0] <=> Pyruvate [cytosol_0] + D-mannitol-1-phosphate [cytosol_0]
   Genes: Glutamicibacter_sp._S1_bc1__testmultiplegenomes.RAST.CDS.2226

14. maltose transport via PEP:Pyr PTS
   Phosphoenolpyruvate [cytosol_0] + Maltose [extracellular_0] <=> Pyruvate [cytosol_0] + maltose-6-phosphate [cytosol_0]
   Genes: Glutamicibacter_sp._S1_bc1__testmultiplegenomes.RAST.CDS.2226

15. sucrose transport via PEP:Pyr PTS
   Phosphoenolpyruvate [cytosol_0] + Sucrose [extracellular_0] <=> Pyruvate [cytosol_0] + 6-Phosphosucrose [cytosol_0]
   Genes: Glutamicibacter_sp._S1_bc1__testmultiplegenomes.RAST.CDS.2226

16. Galactitol transport via PEP:Pyr PTS
   Phosphoenolpyruvate [cytosol_0] + Dulcose [extracellular_0] <=> Pyruvate [cytosol_0] + Galactitol 1-phosphate [cytosol_0]
   Genes: Glutamicibacter_sp._S1_bc1__testmultiplegenomes.RAST.CDS.2226

17. N-Acetyl-D-glucosamine transport via PEP:Pyr PTS
   Phosphoenolpyruvate [cytosol_0] + N-Acetyl-D-glucosamine [extracellular_0] <=> Pyruvate [cytosol_0] + N-Acetyl-D-glucosamine 6-phosphate [cytosol_0]
   Genes: Glutamicibacter_sp._S1_bc1__testmultiplegenomes.RAST.CDS.2226

18. arbutin transport via PEP:Pyr PTS
   Phosphoenolpyruvate [cytosol_0] + Ursin [extracellular_0] <=> Pyruvate [cytosol_0] + Arbutin-6P [cytosol_0]
   Genes: Glutamicibacter_sp._S1_bc1__testmultiplegenomes.RAST.CDS.2226

19. D-sorbitol transport via PEP:Pyr PTS (periplasm)
   Phosphoenolpyruvate [cytosol_0] + Sorbitol [extracellular_0] <=> Pyruvate [cytosol_0] + Sorbitol 6-phosphate [cytosol_0]
   Genes: Glutamicibacter_sp._S1_bc1__testmultiplegenomes.RAST.CDS.2226

20. D-mannose transport via PEP:Pyr PTS
   Phosphoenolpyruvate [cytosol_0] + D-Mannose [extracellular_0] <=> Pyruvate [cytosol_0] + D-mannose-6-phosphate [cytosol_0]
   Genes: Glutamicibacter_sp._S1_bc1__testmultiplegenomes.RAST.CDS.2226

21. trehalose transport via PEP:Pyr PTS
   Phosphoenolpyruvate [cytosol_0] + TRHL [extracellular_0] <=> Pyruvate [cytosol_0] + Trehalose 6-phosphate [cytosol_0]
   Genes: Glutamicibacter_sp._S1_bc1__testmultiplegenomes.RAST.CDS.2226

22. nitrate transport in via proton symport
   H+ [extracellular_0] + Nitrate [extracellular_0] => H+ [cytosol_0] + Nitrate [cytosol_0]
   Genes: Glutamicibacter_sp._S1_bc1__testmultiplegenomes.RAST.CDS.1369

23. Nitrate reductase (Menaquinol-8) (periplasm)
   2 H+ [cytosol_0] + Nitrate [cytosol_0] + Menaquinol 8 [cytosol_0] => H2O [cytosol_0] + 2 H+ [extracellular_0] + Nitrite [cytosol_0] + Menaquinone 8 [cytosol_0]
   Genes: Glutamicibacter_sp._S1_bc1__testmultiplegenomes.RAST.CDS.1370 or (Glutamicibacter_sp._S1_bc1__testmultiplegenomes.RAST.CDS.1371 or Glutamicibacter_sp._S1_bc1__testmultiplegenomes.RAST.CDS.1375)

24. Nitrate reductase (Ubiquinol-8) (periplasm), EC 1.7.99.4
   2 H+ [cytosol_0] + Nitrate [cytosol_0] + Ubiquinol-8 [cytosol_0] => H2O [cytosol_0] + 2 H+ [extracellular_0] + Nitrite [cytosol_0] + Ubiquinone-8 [cytosol_0]
   Genes: Glutamicibacter_sp._S1_bc1__testmultiplegenomes.RAST.CDS.1370

25. Nitrate reductase cytochrome-c type (2 protons translocated)
   3 H+ [extracellular_0] + Nitrate [cytosol_0] + Cytochrome-C-red [cytosol_0] => H2O [cytosol_0] + Nitrite [cytosol_0] + Cytochrome-C-ox [cytosol_0]
   Genes: Glutamicibacter_sp._S1_bc1__testmultiplegenomes.RAST.CDS.1370 or (Glutamicibacter_sp._S1_bc1__testmultiplegenomes.RAST.CDS.1371 or Glutamicibacter_sp._S1_bc1__testmultiplegenomes.RAST.CDS.1375)

26. sulfate transport in via proton symport, EC 2.A.53.-.-
   Sulfate [extracellular_0] + H+ [extracellular_0] <=> Sulfate [cytosol_0] + H+ [cytosol_0]
   Genes: Glutamicibacter_sp._S1_bc1__testmultiplegenomes.RAST.CDS.1819

27. O2 transport via diffusion
   O2 [extracellular_0] => O2 [cytosol_0]
   Genes: unknown gene

28. CO2 transporter via diffusion
   CO2 [extracellular_0] <=> CO2 [cytosol_0]
   Genes: unknown gene

29. Methane Transport
   Methane [extracellular_0] <=> Methane [cytosol_0]
   Genes: unknown gene

30. Proton sodium antiport
   2 H+ [cytosol_0] + Na+ [extracellular_0] <=> 2 H+ [extracellular_0] + Na+ [cytosol_0]
   Genes: Glutamicibacter_sp._S1_bc1__testmultiplegenomes.RAST.CDS.2458 or (Glutamicibacter_sp._S1_bc1__testmultiplegenomes.RAST.CDS.3488 or Glutamicibacter_sp._S1_bc1__testmultiplegenomes.RAST.CDS.1528) or Glutamicibacter_sp._S1_bc1__testmultiplegenomes.RAST.CDS.2922 or Glutamicibacter_sp._S1_bc1__testmultiplegenomes.RAST.CDS.829 or Glutamicibacter_sp._S1_bc1__testmultiplegenomes.RAST.CDS.2296 or Glutamicibacter_sp._S1_bc1__testmultiplegenomes.RAST.CDS.2296 or Glutamicibacter_sp._S1_bc1__testmultiplegenomes.RAST.CDS.740 or (Glutamicibacter_sp._S1_bc1__testmultiplegenomes.RAST.CDS.2789 or Glutamicibacter_sp._S1_bc1__testmultiplegenomes.RAST.CDS.1622)

31. hydrogen transport via diffusion (extracellular to periplasm)
   H2 [cytosol_0] <=> H2 [extracellular_0]
   Genes: unknown gene

32. H2Ot5
   H2O [extracellular_0] <=> H2O [cytosol_0]
   Genes: Glutamicibacter_sp._S1_bc1__testmultiplegenomes.RAST.CDS.1487

33. Transport of succinate extracellular, EC 2.A.56.-.-
   Succinate [extracellular_0] + H+ [extracellular_0] <=> Succinate [cytosol_0] + H+ [cytosol_0]
   Genes: Glutamicibacter_sp._S1_bc1__testmultiplegenomes.RAST.CDS.3266 or Glutamicibacter_sp._S1_bc1__testmultiplegenomes.RAST.CDS.881 or Glutamicibacter_sp._S1_bc1__testmultiplegenomes.RAST.CDS.2138

34. L-methionine R-oxide transport via ABC system
   H2O [cytosol_0] + ATP [cytosol_0] + L-methionine R-oxide [extracellular_0] => ADP [cytosol_0] + Phosphate [cytosol_0] + H+ [cytosol_0] + L-methionine R-oxide [cytosol_0]
   Genes: (Glutamicibacter_sp._S1_bc1__testmultiplegenomes.RAST.CDS.2262 or Glutamicibacter_sp._S1_bc1__testmultiplegenomes.RAST.CDS.588) and (Glutamicibacter_sp._S1_bc1__testmultiplegenomes.RAST.CDS.2263 or Glutamicibacter_sp._S1_bc1__testmultiplegenomes.RAST.CDS.589)

35. Lead (Pb+2) ABC transporter
   H2O [cytosol_0] + ATP [cytosol_0] + Pb [cytosol_0] => ADP [cytosol_0] + Phosphate [cytosol_0] + H+ [cytosol_0] + Pb [extracellular_0]
   Genes: Glutamicibacter_sp._S1_bc1__testmultiplegenomes.RAST.CDS.1465 or Glutamicibacter_sp._S1_bc1__testmultiplegenomes.RAST.CDS.1464 or Glutamicibacter_sp._S1_bc1__testmultiplegenomes.RAST.CDS.2953

36. glycine transport in/out via proton symport, EC 2.A.3.1.-
   Glycine [extracellular_0] + H+ [extracellular_0] <=> Glycine [cytosol_0] + H+ [cytosol_0]
   Genes: Glutamicibacter_sp._S1_bc1__testmultiplegenomes.RAST.CDS.1297 or Glutamicibacter_sp._S1_bc1__testmultiplegenomes.RAST.CDS.887 or Glutamicibacter_sp._S1_bc1__testmultiplegenomes.RAST.CDS.1466

37. arsenobetaine transport in via proton symport
   H+ [extracellular_0] + ARSENOBETAINE [extracellular_0] <=> H+ [cytosol_0] + ARSENOBETAINE [cytosol_0]
   Genes: Glutamicibacter_sp._S1_bc1__testmultiplegenomes.RAST.CDS.1383 or Glutamicibacter_sp._S1_bc1__testmultiplegenomes.RAST.CDS.1169

38. oligopeptide transporting ATPase, EC 3.6.3.23, 3.A.1.5.-
   H2O [cytosol_0] + ATP [cytosol_0] + L-alanylglycine [extracellular_0] => ADP [cytosol_0] + Phosphate [cytosol_0] + H+ [cytosol_0] + L-alanylglycine [cytosol_0]
   Genes: Glutamicibacter_sp._S1_bc1__testmultiplegenomes.RAST.CDS.720

39. Dipeptide transport via ABC system (ala-thr), EC 3.A.1.5.-
   H2O [cytosol_0] + ATP [cytosol_0] + ala-L-Thr-L [extracellular_0] => ADP [cytosol_0] + Phosphate [cytosol_0] + H+ [cytosol_0] + ala-L-Thr-L [cytosol_0]
   Genes: Glutamicibacter_sp._S1_bc1__testmultiplegenomes.RAST.CDS.720

40. phosphate ABC transporter permease protein
   PPi [cytosol_0] + H+ [cytosol_0] => PPi [extracellular_0] + H+ [extracellular_0]
   Genes: Glutamicibacter_sp._S1_bc1__testmultiplegenomes.RAST.CDS.2104 or Glutamicibacter_sp._S1_bc1__testmultiplegenomes.RAST.CDS.397

41. Dipeptide transport via ABC system (ala-glu), EC 3.A.1.5.-
   H2O [cytosol_0] + ATP [cytosol_0] + ala-L-glu-L [extracellular_0] => ADP [cytosol_0] + Phosphate [cytosol_0] + H+ [cytosol_0] + ala-L-glu-L [cytosol_0]
   Genes: Glutamicibacter_sp._S1_bc1__testmultiplegenomes.RAST.CDS.720

42. Cadmium translocating P type ATPase, EC 3.6.3.3, 3.6.3.46, 3.A.3.-.-
   H2O [cytosol_0] + ATP [cytosol_0] + Cd2+ [cytosol_0] => ADP [cytosol_0] + Phosphate [cytosol_0] + H+ [cytosol_0] + Cd2+ [extracellular_0]
   Genes: Glutamicibacter_sp._S1_bc1__testmultiplegenomes.RAST.CDS.1465 or Glutamicibacter_sp._S1_bc1__testmultiplegenomes.RAST.CDS.1464 or Glutamicibacter_sp._S1_bc1__testmultiplegenomes.RAST.CDS.2953

43. cadminum transport out via antiport
   H+ [extracellular_0] + K+ [extracellular_0] + Cd2+ [cytosol_0] <=> H+ [cytosol_0] + K+ [cytosol_0] + Cd2+ [extracellular_0]
   Genes: Glutamicibacter_sp._S1_bc1__testmultiplegenomes.RAST.CDS.2593

44. ATP phosphohydrolase disaccharide importing, EC 3.6.3.18
   H2O [cytosol_0] + ATP [cytosol_0] + LACT [extracellular_0] => ADP [cytosol_0] + Phosphate [cytosol_0] + H+ [cytosol_0] + LACT [cytosol_0]
   Genes: Glutamicibacter_sp._S1_bc1__testmultiplegenomes.RAST.CDS.1252

45. Cob(1)alamin transport via ABC system (periplasm), EC 3.6.3.33
   H2O [cytosol_0] + ATP [cytosol_0] + Cbl [extracellular_0] => ADP [cytosol_0] + Phosphate [cytosol_0] + H+ [cytosol_0] + Cbl [cytosol_0]
   Genes: Glutamicibacter_sp._S1_bc1__testmultiplegenomes.RAST.CDS.2891

46. ATP phosphohydrolase glycerol 3 phosphate importing, EC 3.6.3.20, 7.6.2.j
   H2O [cytosol_0] + ATP [cytosol_0] + Glycerol-3-phosphate [extracellular_0] => ADP [cytosol_0] + Phosphate [cytosol_0] + H+ [cytosol_0] + Glycerol-3-phosphate [cytosol_0]
   Genes: Glutamicibacter_sp._S1_bc1__testmultiplegenomes.RAST.CDS.2529

47. oligopeptide transporting ATPase, EC 3.6.3.23, 3.A.1.5.-
   H2O [cytosol_0] + ATP [cytosol_0] + Cys-Gly [extracellular_0] => ADP [cytosol_0] + Phosphate [cytosol_0] + H+ [cytosol_0] + Cys-Gly [cytosol_0]
   Genes: Glutamicibacter_sp._S1_bc1__testmultiplegenomes.RAST.CDS.237 or (Glutamicibacter_sp._S1_bc1__testmultiplegenomes.RAST.CDS.238 or Glutamicibacter_sp._S1_bc1__testmultiplegenomes.RAST.CDS.3047 or Glutamicibacter_sp._S1_bc1__testmultiplegenomes.RAST.CDS.1548) or Glutamicibacter_sp._S1_bc1__testmultiplegenomes.RAST.CDS.3045 or Glutamicibacter_sp._S1_bc1__testmultiplegenomes.RAST.CDS.3046 or (Glutamicibacter_sp._S1_bc1__testmultiplegenomes.RAST.CDS.3052 or Glutamicibacter_sp._S1_bc1__testmultiplegenomes.RAST.CDS.1549 or Glutamicibacter_sp._S1_bc1__testmultiplegenomes.RAST.CDS.3048 or Glutamicibacter_sp._S1_bc1__testmultiplegenomes.RAST.CDS.551) or Glutamicibacter_sp._S1_bc1__testmultiplegenomes.RAST.CDS.720

48. D gluconate transport via proton symport reversible
   H+ [extracellular_0] + GLCN [extracellular_0] <=> H+ [cytosol_0] + GLCN [cytosol_0]
   Genes: Glutamicibacter_sp._S1_bc1__testmultiplegenomes.RAST.CDS.1677 or Glutamicibacter_sp._S1_bc1__testmultiplegenomes.RAST.CDS.1257

49. nickel transport via ABC system, EC 3.6.3.24, 7.2.2.i
   H2O [cytosol_0] + ATP [cytosol_0] + Ni2+ [extracellular_0] => ADP [cytosol_0] + Phosphate [cytosol_0] + H+ [cytosol_0] + Ni2+ [cytosol_0]
   Genes: (Glutamicibacter_sp._S1_bc1__testmultiplegenomes.RAST.CDS.3744 or Glutamicibacter_sp._S1_bc1__testmultiplegenomes.RAST.CDS.1442 or Glutamicibacter_sp._S1_bc1__testmultiplegenomes.RAST.CDS.1316) or (Glutamicibacter_sp._S1_bc1__testmultiplegenomes.RAST.CDS.722 or Glutamicibacter_sp._S1_bc1__testmultiplegenomes.RAST.CDS.1443 or Glutamicibacter_sp._S1_bc1__testmultiplegenomes.RAST.CDS.1628 or Glutamicibacter_sp._S1_bc1__testmultiplegenomes.RAST.CDS.1315) or (Glutamicibacter_sp._S1_bc1__testmultiplegenomes.RAST.CDS.1547 or Glutamicibacter_sp._S1_bc1__testmultiplegenomes.RAST.CDS.1444 or Glutamicibacter_sp._S1_bc1__testmultiplegenomes.RAST.CDS.1628 or Glutamicibacter_sp._S1_bc1__testmultiplegenomes.RAST.CDS.3742)

50. hexanesulfonate transport via ABC system
   H2O [cytosol_0] + ATP [cytosol_0] + hexanesulfonate [extracellular_0] => ADP [cytosol_0] + Phosphate [cytosol_0] + H+ [cytosol_0] + hexanesulfonate [cytosol_0]
   Genes: Glutamicibacter_sp._S1_bc1__testmultiplegenomes.RAST.CDS.2255 and Glutamicibacter_sp._S1_bc1__testmultiplegenomes.RAST.CDS.2254

51. oligopeptide transporting ATPase, EC 3.6.3.23, 3.A.1.5.-
   H2O [cytosol_0] + ATP [cytosol_0] + Gly-Met [extracellular_0] => ADP [cytosol_0] + Phosphate [cytosol_0] + H+ [cytosol_0] + Gly-Met [cytosol_0]
   Genes: Glutamicibacter_sp._S1_bc1__testmultiplegenomes.RAST.CDS.720

52. nonpolar amino acid transporting ATPase, EC 3.6.3.22
   H2O [cytosol_0] + ATP [cytosol_0] + L-Methionine [extracellular_0] => ADP [cytosol_0] + Phosphate [cytosol_0] + L-Methionine [cytosol_0] + H+ [cytosol_0]
   Genes: ((Glutamicibacter_sp._S1_bc1__testmultiplegenomes.RAST.CDS.589 or Glutamicibacter_sp._S1_bc1__testmultiplegenomes.RAST.CDS.2263) and (Glutamicibacter_sp._S1_bc1__testmultiplegenomes.RAST.CDS.588 or Glutamicibacter_sp._S1_bc1__testmultiplegenomes.RAST.CDS.2262)) or (Glutamicibacter_sp._S1_bc1__testmultiplegenomes.RAST.CDS.2261 or Glutamicibacter_sp._S1_bc1__testmultiplegenomes.RAST.CDS.587)

53. L-methionine reversible transport via proton symport
   L-Methionine [extracellular_0] + H+ [extracellular_0] <=> H+ [cytosol_0] + L-Methionine [cytosol_0]
   Genes: unknown gene

54. Transport of citrate extracellular, EC 2.A.1.6.-
   H+ [extracellular_0] + Citrate [extracellular_0] <=> H+ [cytosol_0] + Citrate [cytosol_0]
   Genes: Glutamicibacter_sp._S1_bc1__testmultiplegenomes.RAST.CDS.2305 or (Glutamicibacter_sp._S1_bc1__testmultiplegenomes.RAST.CDS.3682 or Glutamicibacter_sp._S1_bc1__testmultiplegenomes.RAST.CDS.3440) or Glutamicibacter_sp._S1_bc1__testmultiplegenomes.RAST.CDS.3425

55. oligopeptide transporting ATPase, EC 3.6.3.23, 3.A.1.5.-
   H2O [cytosol_0] + ATP [cytosol_0] + ala-L-asp-L [extracellular_0] => ADP [cytosol_0] + Phosphate [cytosol_0] + H+ [cytosol_0] + ala-L-asp-L [cytosol_0]
   Genes: Glutamicibacter_sp._S1_bc1__testmultiplegenomes.RAST.CDS.720

56. ethanesulfonate transport via ABC system
   H2O [cytosol_0] + ATP [cytosol_0] + ethanesulfonate [extracellular_0] => ADP [cytosol_0] + Phosphate [cytosol_0] + H+ [cytosol_0] + ethanesulfonate [cytosol_0]
   Genes: Glutamicibacter_sp._S1_bc1__testmultiplegenomes.RAST.CDS.2255 and Glutamicibacter_sp._S1_bc1__testmultiplegenomes.RAST.CDS.2254

57. ATP phosphohydrolase taurine importing, EC 3.6.3.36, 3.A.1.17.-
   H2O [cytosol_0] + ATP [cytosol_0] + Taurine [extracellular_0] => ADP [cytosol_0] + Phosphate [cytosol_0] + H+ [cytosol_0] + Taurine [cytosol_0]
   Genes: Glutamicibacter_sp._S1_bc1__testmultiplegenomes.RAST.CDS.2254 and Glutamicibacter_sp._S1_bc1__testmultiplegenomes.RAST.CDS.2255

58. Gly-Phe ABC transporters, EC 3.A.1.5.-
   H2O [cytosol_0] + ATP [cytosol_0] + Gly-Phe [extracellular_0] => ADP [cytosol_0] + Phosphate [cytosol_0] + H+ [cytosol_0] + Gly-Phe [cytosol_0]
   Genes: Glutamicibacter_sp._S1_bc1__testmultiplegenomes.RAST.CDS.720

59. D serine transport via proton symport, EC 2.A.3.1.-
   H+ [extracellular_0] + D-Serine [extracellular_0] <=> H+ [cytosol_0] + D-Serine [cytosol_0]
   Genes: Glutamicibacter_sp._S1_bc1__testmultiplegenomes.RAST.CDS.1466 or Glutamicibacter_sp._S1_bc1__testmultiplegenomes.RAST.CDS.887 or Glutamicibacter_sp._S1_bc1__testmultiplegenomes.RAST.CDS.1297

60. SERt2, EC 2.A.42.-.-
   L-Serine [extracellular_0] + H+ [extracellular_0] <=> L-Serine [cytosol_0] + H+ [cytosol_0]
   Genes: Glutamicibacter_sp._S1_bc1__testmultiplegenomes.RAST.CDS.1466 or Glutamicibacter_sp._S1_bc1__testmultiplegenomes.RAST.CDS.1297 or Glutamicibacter_sp._S1_bc1__testmultiplegenomes.RAST.CDS.887

61. ferrichrome transport via ABC system
   H2O [cytosol_0] + ATP [cytosol_0] + Ferrichrome [extracellular_0] => ADP [cytosol_0] + Phosphate [cytosol_0] + H+ [cytosol_0] + Ferrichrome [cytosol_0]
   Genes: Glutamicibacter_sp._S1_bc1__testmultiplegenomes.RAST.CDS.2232 and Glutamicibacter_sp._S1_bc1__testmultiplegenomes.RAST.CDS.2234 and Glutamicibacter_sp._S1_bc1__testmultiplegenomes.RAST.CDS.2233

62. D methionine transport via ABC system, EC 7.4.2.j
   H2O [cytosol_0] + ATP [cytosol_0] + D-Methionine [extracellular_0] => ADP [cytosol_0] + Phosphate [cytosol_0] + H+ [cytosol_0] + D-Methionine [cytosol_0]
   Genes: (Glutamicibacter_sp._S1_bc1__testmultiplegenomes.RAST.CDS.2263 or Glutamicibacter_sp._S1_bc1__testmultiplegenomes.RAST.CDS.589) and (Glutamicibacter_sp._S1_bc1__testmultiplegenomes.RAST.CDS.588 or Glutamicibacter_sp._S1_bc1__testmultiplegenomes.RAST.CDS.2262)

63. Aspartate-H+ symport
   L-Aspartate [extracellular_0] + H+ [extracellular_0] <=> L-Aspartate [cytosol_0] + H+ [cytosol_0]
   Genes: Glutamicibacter_sp._S1_bc1__testmultiplegenomes.RAST.CDS.2811 or Glutamicibacter_sp._S1_bc1__testmultiplegenomes.RAST.CDS.3700

64. Gly-Cys ABC transporters, EC 3.A.1.5.-
   H2O [cytosol_0] + ATP [cytosol_0] + Gly-Cys [extracellular_0] => ADP [cytosol_0] + Phosphate [cytosol_0] + H+ [cytosol_0] + Gly-Cys [cytosol_0]
   Genes: Glutamicibacter_sp._S1_bc1__testmultiplegenomes.RAST.CDS.721 or Glutamicibacter_sp._S1_bc1__testmultiplegenomes.RAST.CDS.720

65. putrescine transport via ABC system, EC 3.6.3.31
   H2O [cytosol_0] + ATP [cytosol_0] + Putrescine [extracellular_0] => ADP [cytosol_0] + Phosphate [cytosol_0] + H+ [cytosol_0] + Putrescine [cytosol_0]
   Genes: (Glutamicibacter_sp._S1_bc1__testmultiplegenomes.RAST.CDS.1012 and Glutamicibacter_sp._S1_bc1__testmultiplegenomes.RAST.CDS.1013 and Glutamicibacter_sp._S1_bc1__testmultiplegenomes.RAST.CDS.1014) or Glutamicibacter_sp._S1_bc1__testmultiplegenomes.RAST.CDS.1016

66. Transport of putrescine extracellular
   H+ [extracellular_0] + Putrescine [extracellular_0] <=> Putrescine [cytosol_0] + H+ [cytosol_0]
   Genes: unknown gene

67. oligopeptide transporting ATPase, EC 3.6.3.23, 3.A.1.5.-
   H2O [cytosol_0] + ATP [cytosol_0] + Gly-Gln [extracellular_0] => ADP [cytosol_0] + Phosphate [cytosol_0] + H+ [cytosol_0] + Gly-Gln [cytosol_0]
   Genes: Glutamicibacter_sp._S1_bc1__testmultiplegenomes.RAST.CDS.720

68. L-asparagine transport in via proton symport
   H+ [extracellular_0] + L-Asparagine [extracellular_0] <=> H+ [cytosol_0] + L-Asparagine [cytosol_0]
   Genes: Glutamicibacter_sp._S1_bc1__testmultiplegenomes.RAST.CDS.1335 or Glutamicibacter_sp._S1_bc1__testmultiplegenomes.RAST.CDS.1336

69. L arabinose transport via ABC system
   H2O [cytosol_0] + ATP [cytosol_0] + L-Arabinose [extracellular_0] => ADP [cytosol_0] + Phosphate [cytosol_0] + H+ [cytosol_0] + L-Arabinose [cytosol_0]
   Genes: (Glutamicibacter_sp._S1_bc1__testmultiplegenomes.RAST.CDS.1881 or Glutamicibacter_sp._S1_bc1__testmultiplegenomes.RAST.CDS.1882) or Glutamicibacter_sp._S1_bc1__testmultiplegenomes.RAST.CDS.1880 or Glutamicibacter_sp._S1_bc1__testmultiplegenomes.RAST.CDS.1879

70. ATP phosphohydrolase vitamin B12 importing, EC 3.6.3.33
   H2O [cytosol_0] + ATP [cytosol_0] + Vitamin B12r [extracellular_0] => ADP [cytosol_0] + Phosphate [cytosol_0] + H+ [cytosol_0] + Vitamin B12r [cytosol_0]
   Genes: Glutamicibacter_sp._S1_bc1__testmultiplegenomes.RAST.CDS.2891

71. D alanine transport via proton symport, EC 2.A.3.1.-
   H+ [extracellular_0] + D-Alanine [extracellular_0] <=> H+ [cytosol_0] + D-Alanine [cytosol_0]
   Genes: (Glutamicibacter_sp._S1_bc1__testmultiplegenomes.RAST.CDS.1466 or Glutamicibacter_sp._S1_bc1__testmultiplegenomes.RAST.CDS.887 or Glutamicibacter_sp._S1_bc1__testmultiplegenomes.RAST.CDS.1297) or (Glutamicibacter_sp._S1_bc1__testmultiplegenomes.RAST.CDS.1466 or Glutamicibacter_sp._S1_bc1__testmultiplegenomes.RAST.CDS.887 or Glutamicibacter_sp._S1_bc1__testmultiplegenomes.RAST.CDS.1297)

72. D-galactonate transport via proton symport (periplasm)
   H+ [extracellular_0] + D-Galactonate [extracellular_0] <=> H+ [cytosol_0] + D-Galactonate [cytosol_0]
   Genes: Glutamicibacter_sp._S1_bc1__testmultiplegenomes.RAST.CDS.1591

73. Maltose-ABC transport, EC 3.6.3.18, 3.6.3.19, 3.A.1.1.-
   H2O [cytosol_0] + ATP [cytosol_0] + Maltose [extracellular_0] => ADP [cytosol_0] + Phosphate [cytosol_0] + H+ [cytosol_0] + Maltose [cytosol_0]
   Genes: Glutamicibacter_sp._S1_bc1__testmultiplegenomes.RAST.CDS.3411 or (Glutamicibacter_sp._S1_bc1__testmultiplegenomes.RAST.CDS.2482 or Glutamicibacter_sp._S1_bc1__testmultiplegenomes.RAST.CDS.1496 or Glutamicibacter_sp._S1_bc1__testmultiplegenomes.RAST.CDS.1187 or Glutamicibacter_sp._S1_bc1__testmultiplegenomes.RAST.CDS.2185) or Glutamicibacter_sp._S1_bc1__testmultiplegenomes.RAST.CDS.3412 or (Glutamicibacter_sp._S1_bc1__testmultiplegenomes.RAST.CDS.1495 or Glutamicibacter_sp._S1_bc1__testmultiplegenomes.RAST.CDS.2184 or Glutamicibacter_sp._S1_bc1__testmultiplegenomes.RAST.CDS.2481 or Glutamicibacter_sp._S1_bc1__testmultiplegenomes.RAST.CDS.1253 or Glutamicibacter_sp._S1_bc1__testmultiplegenomes.RAST.CDS.1188) or Glutamicibacter_sp._S1_bc1__testmultiplegenomes.RAST.CDS.3413

Subsystem: Transport